One subsystem of EMBL GEMs Fictibacillus macauensis ZFHKF 1, a genome-scale metabolic model of Fictibacillus macauensis ZFHKF 1: 4 reactions and 4 genes.
The model file names no subsystems; reactions are grouped by the subsystem or pathway that their identifiers have in BiGG, VMH, KEGG or MetaCyc, so a group may be only a fragment of its pathway.

1. Adenylate kinase (Inorganic triphosphate), EC 2.7.4.3
   AMP + Inorganic triphosphate <=> ADP + Diphosphate  (cytosol)
   Genes: WP_007203530.1

2. CMP deaminase, EC 3.5.4.12
   CMP + H+ + H2O => Ammonium + UMP  (cytosol)
   Genes: WP_007202257.1

3. CTP synthase  NH3, EC 6.3.4.2
   ATP + Ammonium + UTP => ADP + CTP + 2 H+ + Phosphate  (cytosol)
   Genes: WP_007200131.1

4. 5-Methylcytosine aminohydrolase, EC 3.5.4.1
   H+ + H2O + 5-Methylcytosine <=> Ammonium + Thymine  (cytosol)
   Genes: WP_007203795.1

Genes: WP_007203530.1, WP_007202257.1, WP_007200131.1, WP_007203795.1

Subsystem: Nucleotide Metabolism